EMBL GEMs Jannaschia pohangensis DSM 19073: Purine and Pyrimidine Biosynthesis
Organism: Jannaschia pohangensis DSM 19073
20 reactions and 19 genes.
The model file names no subsystems; reactions are grouped by the subsystem or pathway that their identifiers have in BiGG, VMH, KEGG or MetaCyc, so a group may be only a fragment of its pathway.

1. Adenylosuccinate synthase (ADSS), EC 6.3.4.4
   L-Aspartate + GTP + IMP => N6-(1,2-Dicarboxyethyl)-AMP + GDP + 2 H+ + Phosphate  (cytosol)
   Genes: WP_092779892.1

2. Adenylsuccinate lyase (ADSL1r), EC 4.3.2.2
   N6-(1,2-Dicarboxyethyl)-AMP <=> AMP + Fumarate  (cytosol)
   Genes: WP_092783286.1

3. Adenylosuccinate lyase (ADSL2r), EC 4.3.2.2
   (S)-2-[5-Amino-1-(5-phospho-D-ribosyl)imidazole-4-carboxamido]succinate <=> 5-Amino-1-(5-Phospho-D-ribosyl)imidazole-4-carboxamide + Fumarate  (cytosol)
   Genes: WP_092783286.1

4. Phosphoribosylaminoimidazolecarboxamide formyltransferase (AICART), EC 2.1.2.3
   10-Formyltetrahydrofolate + 5-Amino-1-(5-Phospho-D-ribosyl)imidazole-4-carboxamide <=> 5-Formamido-1-(5-phospho-D-ribosyl)imidazole-4-carboxamide + 5,6,7,8-Tetrahydrofolate  (cytosol)
   Genes: WP_092780040.1

5. IMP cyclohydrolase (IMPC), EC 3.5.4.10
   H2O + IMP <=> 5-Formamido-1-(5-phospho-D-ribosyl)imidazole-4-carboxamide  (cytosol)
   Genes: WP_092780040.1

6. Phosphoribosylglycinamide formyltransferase (GARFT), EC 2.1.2.2
   10-Formyltetrahydrofolate + N1-(5-Phospho-D-ribosyl)glycinamide <=> N2-Formyl-N1-(5-phospho-D-ribosyl)glycinamide + H+ + 5,6,7,8-Tetrahydrofolate  (cytosol)
   Genes: WP_092783134.1

7. Phosphoribosylformylglycinamidine synthase (PRFGS), EC 6.3.5.3
   ATP + N2-Formyl-N1-(5-phospho-D-ribosyl)glycinamide + L-Glutamine + H2O => ADP + 2-(Formamido)-N1-(5-phospho-D-ribosyl)acetamidine + L-Glutamate + H+ + Phosphate  (cytosol)
   Genes: WP_092777374.1 or WP_092777416.1

8. Phosphoribosylaminoimidazole synthase (PRAIS), EC 6.3.3.1
   ATP + 2-(Formamido)-N1-(5-phospho-D-ribosyl)acetamidine => ADP + 5-amino-1-(5-phospho-D-ribosyl)imidazole + 2 H+ + Phosphate  (cytosol)
   Genes: WP_092783131.1

9. Aspartate carbamoyltransferase (ASPCT), EC 2.1.3.2
   L-Aspartate + Carbamoyl phosphate => N-Carbamoyl-L-aspartate + H+ + Phosphate  (cytosol)
   Genes: WP_092779489.1

10. Dihydroorotase (DHORTS), EC 3.5.2.3
   (S)-Dihydroorotate + H2O <=> N-Carbamoyl-L-aspartate + H+  (cytosol)
   Genes: WP_092777076.1 or WP_092780497.1

11. CTP synthase (glutamine) (CTPS2), EC 6.3.4.2
   ATP + L-Glutamine + H2O + UTP => ADP + CTP + L-Glutamate + 2 H+ + Phosphate  (cytosol)
   Genes: WP_092779896.1

12. Dihydoorotic acid dehydrogenase (quinone8) (DHORD2)
   (S)-Dihydroorotate + Ubiquinone-8 => Orotate + Ubiquinol-8  (cytosol)

13. Orotate phosphoribosyltransferase (ORPT), EC 2.4.2.10
   Orotidine 5'-phosphate + Diphosphate <=> Orotate + 5-Phospho-alpha-D-ribose 1-diphosphate  (cytosol)
   Genes: WP_092777078.1

14. Glutamine phosphoribosyldiphosphate amidotransferase (GLUPRT), EC 2.4.2.14
   L-Glutamine + H2O + 5-Phospho-alpha-D-ribose 1-diphosphate => L-Glutamate + Diphosphate + 5-Phospho-beta-D-ribosylamine  (cytosol)
   Genes: WP_092777088.1

15. Phosphoribosylglycinamide synthase (PRAGSr), EC 6.3.4.13
   ATP + Glycine + 5-Phospho-beta-D-ribosylamine <=> ADP + N1-(5-Phospho-D-ribosyl)glycinamide + H+ + Phosphate  (cytosol)
   Genes: WP_092783131.1 or WP_092785234.1

16. IMP dehydrogenase (IMPD), EC 1.1.1.205
   H2O + IMP + NAD+ => H+ + NADH + Xanthosine 5'-phosphate  (cytosol)
   Genes: WP_092775867.1

17. GMP synthase (GMPS), EC 6.3.5.2
   ATP + Ammonium + Xanthosine 5'-phosphate => AMP + GMP + 2 H+ + Diphosphate  (cytosol)
   Genes: WP_092779918.1

18. GMP synthase (GMPS2), EC 6.3.5.2
   ATP + L-Glutamine + H2O + Xanthosine 5'-phosphate => AMP + L-Glutamate + GMP + 2 H+ + Diphosphate  (cytosol)
   Genes: WP_092778539.1 or WP_092779918.1

19. Orotidine-5'-phosphate decarboxylase (OMPDC), EC 4.1.1.23
   H+ + Orotidine 5'-phosphate => CO2 + UMP  (cytosol)
   Genes: WP_092780708.1

20. Phosphoribosylaminoimidazolesuccinocarboxamide synthase (PRASCSi), EC 6.3.2.6
   5-amino-1-(5-phospho-D-ribosyl)imidazole-4-carboxylate + L-Aspartate + ATP => (S)-2-[5-Amino-1-(5-phospho-D-ribosyl)imidazole-4-carboxamido]succinate + ADP + H+ + Phosphate  (cytosol)
   Genes: WP_092777393.1